Organism: Komagataeibacter swingsii. Proteins placed by automatic annotation (unreviewed entries).

Sub-pathway: heme A from heme O
Step 1 of 1: heme a synthase (EC 1.17.99.9). Genes: ctaA (CFR76_05390, A0A2V4RRU3)
  Fe(II)-heme o + 2 A + H2O = Fe(II)-heme a + 2 AH2 [RHEA:63388]

Pathway: heme A biosynthesis (porphyrin-containing compound metabolism) in Komagataeibacter swingsii.
